Ethanolamine degradation in Rubrivivax gelatinosus IL144

Class: Amine and polyamine degradation. Proteins placed by automatic annotation (unreviewed entries).

Member: ethanolamine ammonia-lyase (EC 4.3.1.7). Genes: eutB (RGE_45410, I0HXY9), eutC (RGE_45420, I0HXZ0)
  ethanolamine = acetaldehyde + NH4(+) [RHEA:15313]
